Hypericibacter-adhaerens (paromita98/RECONSTRUCTION-OF-GENOME-SCALE-METABOLIC-MODEL): ppGpp biosynthesis
Organism: Hypericibacter adhaerens
16 reactions and 3 genes.

1. ATP:2'-deoxy-5-hydroxymethylcytidine-5'-diphosphate phosphotransferase (rxn00107_c0), EC 2.7.4.6
   ATP + 2'-Deoxy-5-hydroxymethylcytidine-5'-diphosphate <=> ADP + 2'-Deoxy-5-hydroxymethylcytidine-5'-triphosphate  (cytosol)
   Genes: NZ_CP042582_1_3481555_3481136

2. ATP:UDP phosphotransferase (rxn00117_c0), EC 2.7.4.6
   ATP + UDP <=> ADP + UTP  (cytosol)
   Genes: NZ_CP042582_1_3481555_3481136

3. ATP:GDP phosphotransferase (rxn00237_c0), EC 2.7.4.6
   ATP + GDP <=> ADP + GTP  (cytosol)
   Genes: NZ_CP042582_1_3481555_3481136

4. ATP:nucleoside-diphosphate phosphotransferase (rxn00238_c0), EC 2.7.4.6
   ATP + NDP <=> ADP + NTP  (cytosol)
   Genes: NZ_CP042582_1_3481555_3481136

5. ATP:GTP 3'-diphosphotransferase (rxn00303_c0), EC 2.7.6.5
   ATP + GTP => 2 H+ + AMP + Guanosine 5'-triphosphate,3'-diphosphate  (cytosol)
   Genes: NZ_CP042582_1_3084615_3082618

6. Guanosine 3'-diphosphate 5'-triphosphate 5'-phosphohydrolase (rxn02449_c0), EC 3.6.1.11
   H2O + Guanosine 5'-triphosphate,3'-diphosphate => Phosphate + H+ + Guanosine 3',5'-bis(diphosphate)  (cytosol)

7. guanosine-3',5'-bis(diphosphate) 3'-diphosphohydrolase (rxn00242_c0), EC 3.1.7.2
   H2O + Guanosine 3',5'-bis(diphosphate) => PPi + GDP  (cytosol)
   Genes: NZ_CP042582_1_3084744_3082624

8. ATP:CDP phosphotransferase (rxn00409_c0), EC 2.7.4.6
   ATP + CDP <=> ADP + CTP  (cytosol)
   Genes: NZ_CP042582_1_3481555_3481136

9. ATP:IDP phosphotransferase (rxn00515_c0), EC 2.7.4.6
   ATP + IDP <=> ADP + ITP  (cytosol)
   Genes: NZ_CP042582_1_3481555_3481136

10. ATP:dADP phosphotransferase (rxn00839_c0), EC 2.7.4.6
   ATP + dADP <=> ADP + dATP  (cytosol)
   Genes: NZ_CP042582_1_3481555_3481136

11. ATP:dGDP phosphotransferase (rxn01353_c0), EC 2.7.4.6
   ATP + dGDP <=> ADP + dGTP  (cytosol)
   Genes: NZ_CP042582_1_3481555_3481136

12. ATP:dTDP phosphotransferase (rxn01512_c0), EC 2.7.4.6
   ATP + dTDP <=> ADP + TTP  (cytosol)
   Genes: NZ_CP042582_1_3481555_3481136

13. ATP:dCDP phosphotransferase (rxn01673_c0), EC 2.7.4.6
   ATP + dCDP <=> ADP + dCTP  (cytosol)
   Genes: NZ_CP042582_1_3481555_3481136

14. ATP:dUDP phosphotransferase (rxn01678_c0), EC 2.7.4.6
   ATP + dUDP <=> ADP + dUTP  (cytosol)
   Genes: NZ_CP042582_1_3481555_3481136

15. ATP:dIDP phosphotransferase (rxn02517_c0), EC 2.7.4.6
   ATP + dIDP <=> ADP + dITP  (cytosol)
   Genes: NZ_CP042582_1_3481555_3481136

16. GDP diphosphokinase (rxn08598_c0), EC 2.7.6.5
   ATP + GDP => 2 H+ + AMP + Guanosine 3',5'-bis(diphosphate)  (cytosol)
   Genes: NZ_CP042582_1_3084615_3082618